Oxidative phosphorylation in Sphingobium algorifonticola

Class: Energy metabolism. Proteins placed by automatic annotation (unreviewed entries).

Member: cytochrome-c oxidase (EC 7.1.1.9). Genes: ccoN (ENE74_16090, A0A437J3V9), ctaD (ENE74_13425, A0A437J5U1)
  4 Fe(II)-[cytochrome c] + O2 + 8 H(+)(in) = 4 Fe(III)-[cytochrome c] + 2 H2O + 4 H(+)(out) [RHEA:11436]
Other members. Genes: ccoP (ENE74_16105, A0A437J3V7)
